A KEGG organism pathway
Organism: Canis lupus familiaris (dog) (Eukaryotes > Animals > Mammals > Carnivora)
Genes are placed on KEGG's reference pathway by orthology. The organism may not use every step.

Interactions and regulation (reference wiring, genes placed by orthology):
* TLR1 binds TLR2.
* TLR2 activates RAC1 and the complex of MYD88 + TOLLIP + TIRAP.
* RAC1 activates PIK3CB group (PIK3CB, PIK3CG, PIK3CA, PIK3CD, PIK3R1, PIK3R2, PIK3R5, 100856339 [PIK3R1_2_3]).
* PIK3CB group indirectly activates AKT3/AKT2/AKT1.
* AKT3/AKT2/AKT1 indirectly activates NFKB1/RELA.
* NFKB1/RELA induces expression of TNF, IL1B, IL6, IL12A/IL12B, CXCL8, CCL5, CCL3/480600 [CCL3]/480601 [CCL3] and CCL4.
* LY96 binds TLR4.
* TLR4 activates MYD88 and TICAM2.
* TICAM2 activates TICAM1.
* TICAM1 activates TRAF3 and the complex of TRAF6 + RIPK1.
* The complex of TRAF6 + RIPK1 activates MAP3K7.
* MAP3K7 activates IKBKB, MAP2K3/MAP2K6 and MAP2K4/MAP2K7 by phosphorylation.
* IKBKB phosphorylates NFKBIA.
* NFKBIA inhibits NFKB1/RELA.
* MAP2K4/MAP2K7 phosphorylates MAPK9/MAPK8/MAPK10.
* MAPK9/MAPK8/MAPK10 phosphorylates FOS/JUN.
* FOS/JUN induces expression of TNF, IL1B, IL6, IL12A/IL12B, CXCL8, CCL5, CCL3/480600 [CCL3]/480601 [CCL3] and CCL4.
* MAP2K3/MAP2K6 phosphorylates MAPK14 group (MAPK14, MAPK11, MAPK12, MAPK13).
* MAPK14 group activates FOS/JUN.
* TRAF3 activates the complex of TBK1 + IKBKE.
* The complex of TBK1 + IKBKE activates IRF7 and IRF3 by phosphorylation.
* IRF7 induces expression of IFNA5 group (IFNA5, IFNA6, IFNA7, IFNA8, 100682977 [IFNA], 100683045 [IFNA], 100683567 [IFNA], 100685213 [IFNA], 100686162 [IFNA], 100688005 [IFNA], 100688084 [IFNA], 611406 [IFNA]) and IFNB1.
* IRF3 induces expression of CD40, CD80, CD86, IFNB1 and CXCL10.
* MYD88 activates the complex of IRAK1 + IRAK4 and FADD.
* FADD activates CASP8.
* The complex of IRAK1 + IRAK4 activates TRAF6.
* TRAF6 activates MAP3K7 and IRF5.
* IRF5 induces expression of TNF, IL1B, IL6, IL12A/IL12B, CXCL8, CCL5, CCL3/480600 [CCL3]/480601 [CCL3], IFNA5 group and IFNB1.
* IRF5 is linked to CCL4 (relation type not given).
* TLR6 binds TLR2.
* CD14 activates TLR4.
* The complex of MYD88 + TIRAP activates TRAF6.
* TAB1 binds TAB2 and MAP3K7.
* The complex of IKBKB + CHUK activates NFKB1.
* TLR5 activates MYD88.
* RIPK1 inhibits TRAF6.
* MAP3K8 inhibits NFKB1.
* MAP3K8 phosphorylates MAP2K1/MAP2K2.
* MAP2K1/MAP2K2 phosphorylates MAPK3/MAPK1.
* MAPK3/MAPK1 activates FOS/JUN.
* TLR9 activates MYD88.
* MYD88 activates IRAK1.
* TLR3 activates TICAM1.
* TLR7/TLR8 binds MYD88.
* IRAK4 binds TRAF6.
* IRAK4 activates IRAK1 by phosphorylation.
* IRAK1 activates IRF7 by phosphorylation.
* TRAF6 activates IRF7 by phosphorylation.
* SPP1 activates IRF7.
* CHUK phosphorylates IRF7.
* IFNA5 group activates IFNAR1/IFNAR2.
* IFNAR1/IFNAR2 activates JAK1 and TYK2.
* TYK2 activates the complex of IRF9 + STAT2 + STAT1.
* The complex of IRF9 + STAT2 + STAT1 induces expression of CXCL10.
* JAK1 activates the complex of IRF9 + STAT2 + STAT1.
* IFNB1 activates IFNAR1/IFNAR2.

Genes:
* PIK3CB (477085): phosphatidylinositol 4,5-bisphosphate 3-kinase catalytic subunit beta isoform [K00922; EC 2.7.1.153]
* PIK3CG (483266): phosphatidylinositol 4,5-bisphosphate 3-kinase catalytic subunit gamma isoform isoform X2 [K00922; EC 2.7.1.153]
* PIK3CA (488084): phosphatidylinositol 4,5-bisphosphate 3-kinase catalytic subunit alpha isoform [K00922; EC 2.7.1.153]
* PIK3CD (489644): phosphatidylinositol 4,5-bisphosphate 3-kinase catalytic subunit delta isoform isoform X3 [K00922; EC 2.7.1.153]
* CTSK (608843): cathepsin K precursor [K01371; EC 3.4.22.38]
* FADD (611694): FAS-associated death domain protein isoform X1 [K02373]
* NFKB1 (442859): nuclear factor NF-kappa-B p105 subunit [K02580]
* 100856339: phosphatidylinositol 3-kinase regulatory subunit gamma isoform X1 [K02649]
* PIK3R1 (487235): phosphatidylinositol 3-kinase regulatory subunit alpha isoform X1 [K02649]
* PIK3R2 (609956): phosphatidylinositol 3-kinase regulatory subunit beta [K02649]
* PIK3R5 (612805): phosphoinositide 3-kinase regulatory subunit 5 isoform X1 [K02649]
* RIPK1 (102152063): receptor-interacting serine/threonine-protein kinase 1 isoform X1 [K02861; EC 2.7.11.1]
* TNF (403922): tumor necrosis factor [K03156]
* CD40 (403469): tumor necrosis factor receptor superfamily member 5 precursor [K03160]
* TRAF3 (490867): TNF receptor-associated factor 3 [K03174]
* TRAF6 (100688110): TNF receptor-associated factor 6 [K03175; EC 2.3.2.27]
* MAP2K1 (478347): dual specificity mitogen-activated protein kinase kinase 1 [K04368; EC 2.7.12.2]
* MAP2K2 (611939): dual specificity mitogen-activated protein kinase kinase 2 [K04369; EC 2.7.12.2]
* MAPK3 (100855877): mitogen-activated protein kinase 3 [K04371; EC 2.7.11.24]
* MAPK1 (477575): mitogen-activated protein kinase 1 [K04371; EC 2.7.11.24]
* MAPK3 (479790): mitogen-activated protein kinase 3 [K04371; EC 2.7.11.24]
* FOS (490792): proto-oncogene c-Fos [K04379]
* CD14 (607076): monocyte differentiation antigen CD14 [K04391]
* RAC1 (403955): ras-related C3 botulinum toxin substrate 1 precursor [K04392]
* CASP8 (488473): caspase-8 [K04398; EC 3.4.22.61]
* TAB1 (481245): TGF-beta-activated kinase 1 and MAP3K7-binding protein 1 isoform X1 [K04403]
* TAB2 (484028): TGF-beta-activated kinase 1 and MAP3K7-binding protein 2 isoform X2 [K04404]
* MAP3K8 (487085): mitogen-activated protein kinase kinase kinase 8 [K04415; EC 2.7.11.25]
* MAP3K7 (102156745): mitogen-activated protein kinase kinase kinase 7 isoform X1 [K04427; EC 2.7.11.25]
* MAP2K4 (489508): dual specificity mitogen-activated protein kinase kinase 4 isoform X1 [K04430; EC 2.7.12.2]
* MAP2K7 (485004): dual specificity mitogen-activated protein kinase kinase 7 isoform X1 [K04431; EC 2.7.12.2]
* MAP2K3 (489547): dual specificity mitogen-activated protein kinase kinase 3 [K04432; EC 2.7.12.2]
* MAP2K6 (480454): dual specificity mitogen-activated protein kinase kinase 6 isoform X1 [K04433; EC 2.7.12.2]
* MAPK9 (474652): mitogen-activated protein kinase 9 isoform X4 [K04440; EC 2.7.11.24]
* MAPK8 (477746): mitogen-activated protein kinase 8 isoform X1 [K04440; EC 2.7.11.24]
* MAPK10 (478464): mitogen-activated protein kinase 10 isoform X1 [K04440; EC 2.7.11.24]
* MAPK14 (403856): mitogen-activated protein kinase 14 [K04441; EC 2.7.11.24]
* MAPK11 (607019): mitogen-activated protein kinase 11 isoform X2 [K04441; EC 2.7.11.24]
* MAPK12 (607023): mitogen-activated protein kinase 12 isoform X1 [K04441; EC 2.7.11.24]
* MAPK13 (612821): mitogen-activated protein kinase 13 [K04441; EC 2.7.11.24]
* JUN (609429): transcription factor AP-1 [K04448]
* AKT3 (442964): RAC-gamma serine/threonine-protein kinase isoform X8 [K04456; EC 2.7.11.1]
* AKT2 (449021): RAC-beta serine/threonine-protein kinase [K04456; EC 2.7.11.1]
* AKT1 (490878): RAC-alpha serine/threonine-protein kinase [K04456; EC 2.7.11.1]
* CHUK (477796): inhibitor of nuclear factor kappa-B kinase subunit alpha isoform X3 [K04467; EC 2.7.11.10]
* IL1B (403974): interleukin-1 beta [K04519]
* IRF9 (607899): interferon regulatory factor 9 [K04693]
* MYD88 (477024): myeloid differentiation primary response protein MyD88 [K04729]
* IRAK1 (492247): interleukin-1 receptor-associated kinase 1 isoform X1 [K04730; EC 2.7.11.1]
* IRAK4 (486601): interleukin-1 receptor-associated kinase 4 isoform X2 [K04733; EC 2.7.11.1]
* NFKBIA (480291): NF-kappa-B inhibitor alpha [K04734]
* RELA (483729): transcription factor p65 isoform X2 [K04735]
* IFNAR1 (609830): interferon alpha/beta receptor 1 isoform X1 [K05130]
* IFNAR2 (100856468): interferon alpha/beta receptor 2 isoform X1 [K05131]
* IFNAR2 (487737): interferon (alpha, beta and omega) receptor 2 [K05131]
* TLR1 (488834): toll-like receptor 1 precursor [K05398]
* 102156842: lipopolysaccharide-binding protein-like isoform X4 [K05399]
* LBP (485869): lipopolysaccharide-binding protein [K05399]
* LY96 (610524): lymphocyte antigen 96 isoform X2 [K05400]
* TLR3 (482905): toll-like receptor 3 [K05401]
* TOLLIP (483657): toll-interacting protein isoform X2 [K05402]
* TIRAP (609544): toll/interleukin-1 receptor domain-containing adapter protein isoform X1 [K05403]
* TLR7 (491743): toll-like receptor 7 [K05404]
* IL6 (403985): interleukin-6 precursor [K05405]
* IL12A (403977): interleukin-12 subunit alpha precursor [K05406]
* CCL3 (448787): C-C motif chemokine 3 precursor [K05408]
* 480600: c-C motif chemokine 3-like precursor [K05408]
* 480601: regakine-1-like [K05408]
* TICAM2 (100533188): TIR domain-containing adapter molecule 2 [K05409]
* TBK1 (481145): serine/threonine-protein kinase TBK1 isoform X2 [K05410; EC 2.7.11.10]
* IRF3 (476412): interferon regulatory factor 3 isoform X2 [K05411]
* CD80 (403765): T-lymphocyte activation antigen CD80 precursor [K05412]
* CD86 (403764): T-lymphocyte activation antigen CD86 precursor [K05413]
* 100682977: interferon alpha-1/2 isoform X5 [K05414]
* 100683045: LOW QUALITY PROTEIN: interferon alpha-1/2 isoform X5 [K05414]
* 100683567: interferon alpha-1/2-like isoform X1 [K05414]
* 100685213: interferon alpha-1/2 [K05414]
* 100686162: interferon alpha-2-like [K05414]
* 100688005: interferon alpha-1/2 [K05414]
* 100688084: interferon alpha-1/2 isoform X1 [K05414]
* IFNA5 (442934): interferon alpha-3 precursor [K05414]
* IFNA6 (444848): interferon, alpha 6 [K05414]
* IFNA7 (474181): interferon alpha-1/2 precursor [K05414]
* IFNA8 (474182): interferon, alpha 8 [K05414]
* 611406: interferon alpha-1/2-like isoform X1 [K05414]
* IFNB1 (481558): interferon beta precursor [K05415]
* IL12B (403976): interleukin-12 subunit beta precursor [K05425]
* TICAM1 (611852): TIR domain-containing adapter molecule 1 isoform X5 [K05842]
* SPP1 (478471): osteopontin isoform X2 [K06250]
* IKBKB (482839): inhibitor of nuclear factor kappa-B kinase subunit beta isoform X1 [K07209; EC 2.7.11.10]
* IKBKE (478950): inhibitor of nuclear factor kappa-B kinase subunit epsilon isoform X1 [K07211; EC 2.7.11.10]
* IRF5 (482264): interferon regulatory factor 5 isoform X2 [K09446]
* IRF7 (119864198): interferon regulatory factor 7 isoform X1 [K09447]
* CXCL8 (403850): interleukin-8 precursor [K10030]
* TLR2 (448807): toll-like receptor 2 precursor [K10159]
* TLR4 (403417): toll-like receptor 4 precursor [K10160]
* TLR9 (403502): toll-like receptor 9 [K10161]
* TLR5 (488605): toll-like receptor 5 [K10168]
* TLR6 (111089957): toll-like receptor 6 isoform X1 [K10169]
* TLR8 (100684828): toll-like receptor 8 [K10170]
* JAK1 (442952): tyrosine-protein kinase JAK1 [K11217; EC 2.7.10.2]
* TYK2 (476714): non-receptor tyrosine-protein kinase TYK2 isoform X1 [K11219; EC 2.7.10.2]
* STAT1 (488449): signal transducer and activator of transcription 1-alpha/beta [K11220]
* STAT2 (481111): signal transducer and activator of transcription 2 isoform X2 [K11221]
* CCL5 (403522): C-C motif chemokine 5 precursor [K12499]
* CXCL10 (478432): C-X-C motif chemokine 10 precursor [K12671]
* CCL4 (448786): C-C motif chemokine 4 precursor [K12964]

Name of this pathway: Toll-like receptor signaling pathway - Canis lupus familiaris (dog)
KEGG pathway cfa04620
Class: Organismal Systems > Immune system

Specific families of pattern recognition receptors are responsible for detecting microbial pathogens and generating innate immune responses. Toll-like receptors (TLRs) are membrane-bound receptors identified as homologs of Toll in Drosophila. Mammalian TLRs are expressed on innate immune cells, such as macrophages and dendritic cells, and respond to the membrane components of Gram-positive or Gram-negative bacteria. Pathogen recognition by TLRs provokes rapid activation of innate immunity by inducing production of proinflammatory cytokines and upregulation of costimulatory molecules. TLR signaling pathways are separated into two groups: a MyD88-dependent pathway that leads to the production of proinflammatory cytokines with quick activation of NF-{kappa}B and MAPK, and a MyD88-independent pathway associated with the induction of IFN-beta and IFN-inducible genes, and maturation of dendritic cells with slow activation of NF-{kappa}B and MAPK.
